# Calr
Organism: Rattus norvegicus (translated from human by orthology)
Identifier: P18418
Protein name: Calreticulin

Regulation collected from pathway and interaction resources:
1. Mtnr1a acts on Calr [Cellinker, HINT, HPRD, IntAct, SPIKE; PMID 17215244, 26514267, 28298427, 17145710]
2. Tapbp acts on Calr [BioGRID, HINT, HPRD, Macrophage; PMID 8769474, 29107940, 35948544, 10618487]
3. B2m (Beta-2-microglobulin) acts on Calr [HPRD, Macrophage; PMID 8769474, 10618487, 9597133]
4. A6JEC7 acts on Calr [Cellinker, HPRD, NetPath, SPIKE; PMID 12383251, 16189514]
5. F7EQP4 acts on Calr [Macrophage, SPIKE; PMID 10618487, 17145710]
6. A0A023ILQ2 acts on Calr [Macrophage; PMID 10618487]
7. Pdia6 acts on Calr [Macrophage; PMID 10618487]
8. A0A0G2JSI8 induces transcription of Calr [HTRIdb, TFactS; PMID 11817565, 20610535]
9. Mef2c induces transcription of Calr [ExTRI, Pavlidis2021; PMID 15998798, 18765291]
10. Atf6 (Cyclic AMP-dependent transcription factor ATF-6 alpha) induces transcription of Calr [ARACNe-GTEx, TFactS, DoRothEA confidence A; PMID 19659458]
11. Ppara (Peroxisome proliferator-activated receptor alpha) induces transcription of Calr [ExTRI, NTNU.Curated; PMID 18765291]
12. Ppard induces transcription of Calr [ExTRI, NTNU.Curated; PMID 20107107]
13. Transcription factors without a cited paper, each regulates transcription of Calr: E2f4 [PAZAR, RegNetwork, TRED, DoRothEA confidence A]
14. Binding partners, no direction known: A0A0G2K4S5 [BioGRID, DIP, HPRD, SPIKE; PMID 9427624, 8769474, 16189514]; A0A8J8XB15 [BioGRID, DIP, HPRD, SPIKE; PMID 9427624, 8769474, 16189514]; A0A8J8YPS9 [BioGRID, DIP, HPRD, SPIKE; PMID 9427624, 8769474, 16189514]; A6HBN7 [HPRD, Lit-BM-17; PMID 9988700]; Apob [BioGRID, HINT, HPRD; PMID 10513896, 12397072]; App [BioGRID, HPRD, IntAct, Lit-BM-17, SPIKE; PMID 11378243, 25241761, 32814053, 15896298, 16189514]; Calr [HINT, HPRD; PMID 15383281, 21423620, 27840680, 8910335, 9036970]; Cd1d1 [HPRD, SPIKE; PMID 12239218, 16189514]; E9PTZ9 [BioGRID, DIP, HPRD, SPIKE; PMID 9427624, 8769474, 16189514]; F1LQF2 [BioGRID, DIP, HPRD, SPIKE; PMID 9427624, 8769474, 16189514]; F8 [HPRD, SPIKE; PMID 9525969, 16189514]; Fgb [DIP, HPRD; PMID 7592883]; Gabarap [HINT, IntAct, Lit-BM-17; PMID 19154346, 20562859]; Itga5 [Adhesome, Wang; PMID 12196561, 7559457]; Nr3c1 [HPRD, SPIKE; PMID 8107808, 9089287, 16189514]; Pdia2 [HPRD, InnateDB; PMID 8537405, 21471526]; RT1-A2 [BioGRID, DIP, HPRD, SPIKE; PMID 9427624, 8769474, 16189514]; RT1-CE11 [BioGRID, DIP, HPRD, SPIKE; PMID 9427624, 8769474, 16189514]; Slc2a1 [DIP, HPRD; PMID 8662691]